Organism: Sporomusa malonica. Proteins placed by automatic annotation (unreviewed entries).

Sub-pathway: 2-amino-4-hydroxy-6-hydroxymethyl-7,8-dihydropteridine diphosphate from 7,8-dihydroneopterin triphosphate
Step 3 of 4: dihydroneopterin aldolase (EC 4.1.2.25). Genes: SAMN04488500_106246 (A0A1W2B3M4)
  7,8-dihydroneopterin = 6-hydroxymethyl-7,8-dihydropterin + glycolaldehyde [RHEA:10540]
Step 4 of 4: 2-amino-4-hydroxy-6-hydroxymethyldihydropteridine diphosphokinase (EC 2.7.6.3). Genes: SAMN04488500_106245 (A0A1W2B3L2)
  6-hydroxymethyl-7,8-dihydropterin + ATP = (7,8-dihydropterin-6-yl)methyl diphosphate + AMP + H(+) [RHEA:11412]

Sub-pathway: 7,8-dihydrofolate from 2-amino-4-hydroxy-6-hydroxymethyl-7,8-dihydropteridine diphosphate and 4-aminobenzoate
Step 1 of 2: dihydropteroate synthase (EC 2.5.1.15). Genes: SAMN04488500_106247 (A0A1W2B1Y9)
  (7,8-dihydropterin-6-yl)methyl diphosphate + 4-aminobenzoate = 7,8-dihydropteroate + diphosphate [RHEA:19949]

Pathway: tetrahydrofolate biosynthesis (cofactor biosynthesis) in Sporomusa malonica.
